Organism: Wickerhamiella sorbophila. Proteins placed by automatic annotation (unreviewed entries).

Sub-pathway: GMP from XMP (L-Gln route)
Step 1 of 1: GMP synthase (glutamine-hydrolyzing) (EC 6.3.5.2). Genes: B9G98_02330 (A0A2T0FI97)
  XMP + L-glutamine + ATP + H2O = GMP + L-glutamate + AMP + diphosphate + 2 H(+) [RHEA:11680]

Pathway: GMP biosynthesis (purine metabolism) in Wickerhamiella sorbophila.
